Organism: Dictyoglomus thermophilum H-6-12 ATCC 35947, genome GCF_000020965.1 (Other_Bacteria); 32 of 67 orthologous groups of one pathway present.

- MiaA, tRNA A37 N6-isopentenylltransferase MiaA (COG0324; EC 2.5.1.75): DICTH_RS04545 (WP_012547989.1, 326 aa)
- MiaB, tRNA A37 methylthiotransferase MiaB (COG0621; EC 2.8.4.3): DICTH_RS04530 (WP_012547682.1, 440 aa), DICTH_RS05855 (WP_012548439.1, 417 aa), DICTH_RS06525 (WP_012548364.1, 440 aa)
- TsaB, tRNA A37 threonylcarbamoyladenosine modification protein TsaB (COG1214): DICTH_RS03935 (WP_012548349.1, 231 aa)
- TsaC, tRNA A37 threonylcarbamoyladenosine synthetase subunit TsaC/SUA5/YrdC (COG0009; EC 2.7.7.87): DICTH_RS03095 (WP_012548318.1, 337 aa)
- TsaD, tRNA A37 threonylcarbamoyltransferase TsaD (COG0533; EC 2.3.1.234): DICTH_RS03925 (WP_012547201.1, 334 aa)
- TsaE, tRNA A37 threonylcarbamoyladenosine biosynthesis protein TsaE (COG0802): DICTH_RS03940 (WP_012547879.1, 156 aa)
- TcdA, tRNA A37 threonylcarbamoyladenosine dehydratase (COG1179): DICTH_RS07490 (WP_012547978.1, 201 aa)
- Bud32, tRNA A37 threonylcarbamoyltransferase component Bud32 (COG3642): DICTH_RS01010 (WP_041723144.1, 416 aa)
- Trm11, tRNA G10 N-methylase Trm11 (COG1041; EC 2.1.1.214): DICTH_RS08720 (WP_012547676.1, 311 aa)
- TrmB, tRNA G46 N7-methylase TrmB (COG0220; EC 2.1.1.33): DICTH_RS07085 (WP_012547439.1, 345 aa)
- TrmD, tRNA G37 N-methylase TrmD (COG0336; EC 2.1.1.228): DICTH_RS06875 (WP_012547228.1, 245 aa)
- MnmA, tRNA U34 2-thiouridine synthase MnmA/TrmU, contains the PP-loop ATPase domain (COG0482; EC 2.8.1.13): DICTH_RS02485 (WP_012548110.1, 345 aa), DICTH_RS06685 (WP_012548269.1, 327 aa)
- MnmE, tRNA U34 5-carboxymethylaminomethyl modifying GTPase MnmE/TrmE (COG0486): DICTH_RS08910 (WP_012547486.1, 455 aa)
- MnmG, tRNA U34 5-carboxymethylaminomethyl modifying enzyme MnmG/GidA (COG0445): DICTH_RS04750 (WP_012548185.1, 619 aa)
- PcnB, tRNA nucleotidyltransferase/poly(A) polymerase (COG0617; EC 2.7.7.72): DICTH_RS06690 (WP_012548046.1, 845 aa), DICTH_RS06810 (WP_012548015.1, 469 aa)
- QueA, S-adenosylmethionine:tRNA-ribosyltransferase-isomerase (queuine synthetase) (COG0809; EC 2.4.99.17): DICTH_RS07225 (WP_012548608.1, 339 aa)
- QueD, 6-pyruvoyl-tetrahydropterin synthase (COG0720; EC 4.1.2.50): DICTH_RS02155 (WP_012547966.1, 125 aa)
- Gcd14, tRNA A58 N-methylase Trm61 (COG2519; EC 2.1.1.220): DICTH_RS07195 (WP_041723296.1, 284 aa)
- SpoU, tRNA G18 (ribose-2'-O)-methylase SpoU (COG0566; EC 2.1.1.34): DICTH_RS05750 (WP_012547128.1, 266 aa), DICTH_RS06575 (WP_012547037.1, 241 aa)
- TadA, tRNA(Arg) A34 adenosine deaminase TadA (COG0590; EC 3.5.4.33): DICTH_RS05380 (WP_012548737.1, 156 aa)
- RluF, tRNA(Tyr)-35 pseudouridylate synthase RluF (COG1187): DICTH_RS06535 (WP_012547533.1, 241 aa), DICTH_RS08730 (WP_012548763.1, 242 aa)
- Tgt, Queuine/archaeosine tRNA-ribosyltransferase (COG0343; EC 2.4.2.29): DICTH_RS07220 (WP_012547762.1, 388 aa)
- TilS, tRNA(Ile)-lysidine synthase TilS/MesJ or tRNA-C32 2-thiocytidine synthase TtcA (COG0037; EC 6.3.4.19;EC 2.8.1.-): DICTH_RS03415 (WP_012548781.1, 455 aa), DICTH_RS07555 (WP_012547008.1, 318 aa)
- Trm4, tRNA-C34 or C48 C5-methylase Trm4/Trm9 (COG0144; EC:2.1.1.229;EC 2.1.1.-): DICTH_RS06425 (WP_012548240.1, 430 aa)
- TrmA, tRNA/tmRNA/rRNA uracil-C5-methylase, TrmA/RlmC/RlmD family (COG2265; EC 2.1.1.35;EC 2.1.1.189;EC 2.1.1.190): DICTH_RS02565 (WP_012548163.1, 448 aa)
- TrmFO, Folate-dependent tRNA-U54 methylase TrmFO/GidA (COG1206; EC 2.1.1.74): DICTH_RS06830 (WP_012547446.1, 439 aa)
- CmoM, tRNA-U34 5-carboxymethoxyuridine methylase CmoM (COG2227; EC:2.1.1.-): DICTH_RS00750 (WP_012547418.1, 224 aa)
- TapT, tRNA-U47 aminocarboxypropyltransferase TapT (COG1187; EC:2.5.1.25): DICTH_RS06535 (WP_012547533.1, 241 aa), DICTH_RS08730 (WP_012548763.1, 242 aa)
- TrmL, tRNA(Leu) C34 or U34 (ribose-2'-O)-methylase TrmL, contains SPOUT domain (COG0219; EC 2.1.1.207): DICTH_RS09020 (WP_012548426.1, 153 aa)
- TrmO, tRNA (Thr-GGU) A37 N6-methylase (COG1720; EC 2.1.1.-): DICTH_RS09525 (WP_012547594.1, 311 aa)
- TruA, tRNA-U38,U39,U40 pseudouridine synthase TruA (COG0101; EC 5.4.99.12): DICTH_RS04180 (WP_012548743.1, 245 aa)
- TruB, tRNA-U55 pseudouridine synthase TruB (COG0130; EC 5.4.99.25): DICTH_RS05260 (WP_012547434.1, 293 aa)
Not found in this genome: DusA (COG0042), MiaE (COG4445), Pcc1 (COG2892), MnmC (COG4121), QueC (COG0603), QueE (COG0602), QueFC (COG0780), QueG (COG1600), CCA1 (COG1746), Cgi121 (COG1617), Pus10 (COG1258), SEN2 (COG1676), SelU (COG2603), Tan1 (COG1818), Thg1 (COG4021), TiaS (COG1571), TmcA (COG1444), TmcAL (COG1323), Trl1 (COG5324), Trm5 (COG2520), Trm7 (COG0293), TrmJ (COG0565), Dcm (COG0270), CmoB (COG0500), TrmK (COG2384), TrmN6 (COG4123), TrmR (COG4122), TrmY (COG1901), Trm1 (COG1867), Trm10 (COG2419), Trm14 (COG0116), TruD (COG0585), Tyw1 (COG0731), Tyw3 (COG1590),  (COG2117)

Pathway or system: tRNA modification.
